DTTP biosynthesis in Erysipelothrix larvae

Class: Pyrimidine metabolism. Proteins placed by automatic annotation (unreviewed entries).

Member: thymidylate synthase (EC 2.1.1.45). Genes: thyA (AOC36_05205, A0A0X8GZR2)
  dUMP + (6R)-5,10-methylene-5,6,7,8-tetrahydrofolate = 7,8-dihydrofolate + dTMP [RHEA:12104]
